Response to Drought

Organism: Panicum hallii var. hallii ("HAL2")
Source: Plant Reactome R-PHH-9623744

Inferred computationally, by protein orthology, from the curated rice pathway; names of forms and residue numbers follow that pathway's proteins.

Parent pathway: Responses to stimuli: abiotic stimuli and stresses
Sub-pathways:
- HSFA7/ HSFA6B-regulatory network-induced by drought and ABA.
- Abscisic acid (ABA) mediated signaling

Genes (sub-pathways included) (12): GQ55_1G101800, GQ55_1G343600, GQ55_3G146300, GQ55_3G188800, GQ55_3G453500, GQ55_5G094200, GQ55_5G257900, GQ55_7G253900, GQ55_7G259000, GQ55_9G073300, GQ55_9G161600, GQ55_9G528500